# One carbon pool by folate - Corynebacterium frankenforstense
KEGG pathway cfk00670
Organism: Corynebacterium frankenforstense (Prokaryotes > Bacteria > Actinomycetota > Corynebacterium)
Genes are placed on KEGG's reference pathway by orthology. The organism may not use every step.
Class: Metabolism > Metabolism of cofactors and vitamins

## C1-unit interconversion, prokaryotes (module M00140, complete in this genome)
1) Tetrahydrofolate <=> 5,10-Methylenetetrahydrofolate. 5,10-Methylenetetrahydrofolate + Glycine + H2O <=> Tetrahydrofolate + L-Serine (R00945, EC 2.1.2.1). Catalysed by glycine hydroxymethyltransferase: CFRA_04025.
2) 5,10-Methylenetetrahydrofolate <=> 5,10-Methenyltetrahydrofolate. 5,10-Methylenetetrahydrofolate + NADP+ <=> 5,10-Methenyltetrahydrofolate + NADPH (R01220, EC 1.5.1.5). Catalysed by methylenetetrahydrofolate dehydrogenase (NADP+) / methenyltetrahydrofolate cyclohydrolase: CFRA_02620.
3) 5,10-Methenyltetrahydrofolate <=> 10-Formyltetrahydrofolate. 5,10-Methenyltetrahydrofolate + H2O <=> 10-Formyltetrahydrofolate + H+ (R01655, EC 3.5.4.9). Catalysed by methylenetetrahydrofolate dehydrogenase (NADP+) / methenyltetrahydrofolate cyclohydrolase: CFRA_02620.
4) 10-Formyltetrahydrofolate <=> Tetrahydrofolate. Tetrahydrofolate + Formate + ATP <=> ADP + Orthophosphate + 10-Formyltetrahydrofolate (R00943, EC 6.3.4.3). Catalysed by formate--tetrahydrofolate ligase: CFRA_05805.

## Betaine biosynthesis, choline => betaine (module M00555, complete in this genome)
1) Choline => Betaine aldehyde. Choline + Acceptor <=> Betaine aldehyde + Reduced acceptor (R01025, EC 1.1.99.1). Catalysed by choline dehydrogenase: CFRA_07550.
2) Betaine aldehyde => Betaine. Betaine aldehyde + NAD+ + H2O <=> Betaine + NADH + 2 H+ (R02565, EC 1.2.1.8). Catalysed by betaine-aldehyde dehydrogenase: CFRA_04195. Alternatively: Betaine aldehyde + NADP+ + H2O <=> Betaine + NADPH + 2 H+ (R02566, EC 1.2.1.8). Catalysed by betaine-aldehyde dehydrogenase: CFRA_04195.

## Methionine degradation (module M00035, partly present)
1) L-Methionine => S-Adenosyl-L-methionine. Orthophosphate + Diphosphate + S-Adenosyl-L-methionine <=> ATP + L-Methionine + H2O (R00177, EC 2.5.1.6). Catalysed by S-adenosylmethionine synthetase: CFRA_05395.
2) S-Adenosyl-L-methionine => S-Adenosyl-L-homocysteine. Reaction R04858. No gene is listed for this step.
3) S-Adenosyl-L-homocysteine => L-Homocysteine. S-Adenosyl-L-homocysteine + H2O <=> Adenosine + L-Homocysteine (R00192, EC 3.13.2.1). Catalysed by adenosylhomocysteinase: CFRA_02995.
4) L-Serine + L-Homocysteine => L-Cystathionine. Reaction R01290. No gene is listed for this step.

## Further reactions
- Tetrahydrofolate <=> 5,10-Methylenetetrahydrofolate. [Protein]-S8-aminomethyldihydrolipoyllysine + Tetrahydrofolate <=> Dihydrolipoylprotein + 5,10-Methylenetetrahydrofolate + Ammonia (R04125, EC 2.1.2.10). Catalysed by glycine cleavage system T protein (aminomethyltransferase): CFRA_08295.
- 5,10-Methylenetetrahydrofolate <=> Dihydrofolate. dUMP + 5,10-Methylenetetrahydrofolate <=> Dihydrofolate + dTMP (R02101, EC 2.1.1.45). Catalysed by thymidylate synthase: CFRA_03445.
- Dihydrofolate <=> Tetrahydrofolate. Tetrahydrofolate + NAD+ <=> Dihydrofolate + NADH + H+ (R00936, EC 1.5.1.3). Catalysed by dihydrofolate reductase: CFRA_03440.
- Dihydrofolate <=> Tetrahydrofolate. Tetrahydrofolate + NADP+ <=> Dihydrofolate + NADPH + H+ (R00939, EC 1.5.1.3). Catalysed by dihydrofolate reductase: CFRA_03440.
- 5,10-Methylenetetrahydrofolate <=> Tetrahydrofolate. 5,10-Methylenetetrahydrofolate + dUMP + NADPH + H+ <=> Tetrahydrofolate + dTMP + NADP+ (R06613, EC 2.1.1.148). Catalysed by thymidylate synthase (FAD): CFRA_07220.
- 5,10-Methenyltetrahydrofolate => Folinic acid. Folinic acid <=> 5,10-Methenyltetrahydrofolate + H2O (R02300, EC 2.1.2.10). Catalysed by glycine cleavage system T protein (aminomethyltransferase): CFRA_08295.
- Folinic acid => 5,10-Methenyltetrahydrofolate. ATP + Folinic acid + H+ <=> ADP + Orthophosphate + 5,10-Methenyltetrahydrofolate (R02301, EC 6.3.3.2). Catalysed by 5-formyltetrahydrofolate cyclo-ligase: CFRA_03595.
- 5,10-Methenyltetrahydrofolate => Tetrahydrofolate. 5'-Phosphoribosylglycinamide + 5,10-Methenyltetrahydrofolate + H2O <=> 5'-Phosphoribosyl-N-formylglycinamide + Tetrahydrofolate (R04326, EC 2.1.2.2). Catalysed by phosphoribosylglycinamide formyltransferase 1: CFRA_03515.
- 10-Formyltetrahydrofolate => Tetrahydrofolate. 10-Formyltetrahydrofolate + H2O <=> Formate + Tetrahydrofolate (R00944, EC 3.5.1.10). Catalysed by formyltetrahydrofolate deformylase: CFRA_03860.
- 10-Formyltetrahydrofolate <=> Tetrahydrofolate. 10-Formyltetrahydrofolate + 5'-Phosphoribosylglycinamide <=> Tetrahydrofolate + 5'-Phosphoribosyl-N-formylglycinamide (R04325, EC 2.1.2.2). Catalysed by phosphoribosylglycinamide formyltransferase 1: CFRA_03515.
- 10-Formyltetrahydrofolate <=> Tetrahydrofolate. 10-Formyltetrahydrofolate + 1-(5'-Phosphoribosyl)-5-amino-4-imidazolecarboxamide <=> Tetrahydrofolate + 1-(5'-Phosphoribosyl)-5-formamido-4-imidazolecarboxamide (R04560, EC 2.1.2.3). Catalysed by phosphoribosylaminoimidazolecarboxamide formyltransferase / IMP cyclohydrolase: purH (CFRA_03520).
- Folate => Tetrahydrofolate. Tetrahydrofolate + 2 NAD+ <=> Folate + 2 NADH + 2 H+ (R00937, EC 1.5.1.3). Catalysed by dihydrofolate reductase: CFRA_03440.
- Folate => Tetrahydrofolate. Tetrahydrofolate + 2 NADP+ <=> Folate + 2 NADPH + 2 H+ (R00940, EC 1.5.1.3). Catalysed by dihydrofolate reductase: CFRA_03440.
- Folate <=> Dihydrofolate. Dihydrofolate + NAD+ <=> Folate + NADH + H+ (R02235, EC 1.5.1.3). Catalysed by dihydrofolate reductase: CFRA_03440.
- Folate <=> Dihydrofolate. Dihydrofolate + NADP+ <=> Folate + NADPH + H+ (R02236, EC 1.5.1.3). Catalysed by dihydrofolate reductase: CFRA_03440.

## Other genes on the map
- CFRA_08290: glycine dehydrogenase [K00281; EC 1.4.4.2]
- CFRA_01400: dihydrolipoyl dehydrogenase [K00382; EC 1.8.1.4]
- CFRA_08300: glycine cleavage system protein H [K02437]

## Modules complete in this genome
- C1-unit interconversion, prokaryotes (M00140)
- Betaine biosynthesis, choline => betaine (M00555)
- Glycine cleavage system (M00621)
